# Enzyme classification > EC_5 isomerases > EC_5.2 cis-trans-isomerase

Organism: Solanum lycopersicum
Source: MapMan bin assignment (PLAZA 5.0)

Genes assigned to this bin (11):
Solyc12g038110.1, LOC101243840, Solyc02g061800.2, Solyc12g038070.1, LOC101266401, Solyc12g089200.3, LOC101257104, Solyc12g038150.1, LOC101253307, Solyc07g007110.4, Solyc12g038030.1

Identifier: 50.5.2
Parent bin: Enzyme classification > EC_5 isomerases
